# Carnitine Synthesis (SMP0063605, PW064581)

Organism: Mus musculus
Category: Metabolite Pathway / Metabolic

## Description
Carnitine is an ammonium compound that exists in two stereoisomers, of which only L-carnitine is biologically active. Carnitine can be obtained from dietary sources and also biosynthesized. It is necessary for fatty acid oxidation, transporting fatty acids from the cystosol to the mitochondria, where they are broken down via the citric acid cycle to release energy. Carnitine is synthesized from lysine residues in existing proteins. These residues are methylated using lysine methyltransferase enzymes and methyl groups from S-adenosylmethionine, then removed from the protein via hydrolysis. In the next step, the N6,N6,N6-trimethyl-L-lysine is converted to 3-hydroxy-N6,N6,N6-trimethyl-L-lysine t via the mitochondrial enzyme trimethyllysine dioxygenase. The 3-hydroxy-N6,N6,N6-trimethyl-L-lysine is then cleaved to 4-trimethylammoniobutanal and glycine, likely by an aldose identical to serine hydroxymethyltransferase. Next, 4-trimethylammoniobutanal is oxidized by the 4-trimethylaminobutyraldehyde dehydrogenase protein to 4-trimethylammoniobutanoic acid. Finally, 4-trimethylammoniobutanoic acid is transformed into L-carnitine via the enzyme gamma-butyrobetaine dioxygenase. The reactions in the carnitine synthesis pathway occur ubiquitously in the human body with the exception of the last step, as the gamma-butyrobetaine dioxygenase enzyme is found only in the liver and kidney (and at very low levels in the brain). The produced carnitine is then carried to other tissue via a number of transport systems.

## Reactions and transport
1. L-Lysine + S-Adenosylmethionine => S-Adenosylhomocysteine + N6,N6,N6-Trimethyl-L-lysine; enzyme: Histone-lysine N-methyltransferase SETD7 (Setd7); EC 2.1.1.43; in Nucleoplasm
2. Oxoglutaric acid + N6,N6,N6-Trimethyl-L-lysine + Oxygen => Carbon dioxide + 3-Hydroxy-N6,N6,N6-trimethyl-L-lysine + Succinic acid; enzyme: Trimethyllysine dioxygenase, mitochondrial (Tmlhe); EC 1.14.11.8; in Mitochondrion
3. 3-Hydroxy-N6,N6,N6-trimethyl-L-lysine => 4-Trimethylammoniobutanal + Glycine; enzyme: Serine hydroxymethyltransferase, cytosolic (Shmt1); EC 2.1.2.1; in Cytoplasm
4. 4-Trimethylammoniobutanal + Water + NAD => Hydrogen Ion + 4-Trimethylammoniobutanoic acid + NADH; enzyme: 4-trimethylaminobutyraldehyde dehydrogenase (Aldh5a1); in Cytoplasm
5. Transport: 4-Trimethylammoniobutanoic acid => 4-Trimethylammoniobutanoic acid; in Cytoplasm
6. Oxygen + 4-Trimethylammoniobutanoic acid + Oxoglutaric acid => Carbon dioxide + Succinic acid + L-Carnitine; enzyme: Trimethyllysine dioxygenase, mitochondrial (Tmlhe); EC 1.14.11.1; in Cytoplasm

## Linked pathways
Protein degradation via N6,N6,N6-Trimethyl-L-lysine

## Proteins
Trimethyllysine dioxygenase, mitochondrial (Tmlhe, Q91ZE0); Histone-lysine N-methyltransferase SETD7 (Setd7, Q8VHL1); Succinate-semialdehyde dehydrogenase, mitochondrial (Aldh5a1, Q8BWF0); Serine hydroxymethyltransferase, cytosolic (Shmt1, P50431)

## Metabolites
3-Hydroxy-N6,N6,N6-trimethyl-L-lysine; 4-Trimethylammoniobutanal; 4-Trimethylammoniobutanoic acid; Carbon dioxide; Glycine; Hydrogen Ion; L-Carnitine; L-Lysine; N6,N6,N6-Trimethyl-L-lysine; NAD; NADH; Oxoglutaric acid; Oxygen; S-Adenosylhomocysteine; S-Adenosylmethionine; Succinic acid; Water

## References
PMID 9706223, PMID 1962562, PMID 11779497, PMID 14621295, PMID 16141072, PMID 19468303, PMID 15489334